SPCS1: predicted functional interactions
Reactome functional interaction network. Organism: Homo sapiens.

- SPCS1 has a predicted functional interaction (classifier score) with SRP14 (0.88).